AGORA2 Bifidobacterium longum BG7: Vitamin B2 metabolism
Organism: Bifidobacterium longum BG7
12 reactions and 6 genes.

1. 3,4-Dihydroxy-2-butanone-4-phosphate synthase, EC 4.1.99.12
   D-ribulose 5-phosphate(2-) => 3,4-dihydroxy-2-butanone 4-phosphate + Formate + H+  (cytosol)

2. riboflavin synthase, EC 2.5.1.9
   4-(1-D-Ribitylamino)-5-aminouracil + 3,4-dihydroxy-2-butanone 4-phosphate => 6,7-Dimethyl-8-(1-D-ribityl)lumazine + 2 H2O + phosphate  (cytosol)

3. riboflavin synthase, EC 2.5.1.9
   2 6,7-Dimethyl-8-(1-D-ribityl)lumazine => 4-(1-D-Ribitylamino)-5-aminouracil + Riboflavin  (cytosol)

4. Riboflavin Kinase, EC 2.7.1.26
   ATP + Riboflavin => ADP + FMN + H+  (cytosol)
   Genes: Bifidobacterium_longum_BG7__.RAST.CDS.1785 and Bifidobacterium_longum_BG7__.RAST.CDS.1785

5. FMN Adenylyltransferase, EC 2.7.7.2
   ATP + FMN + H+ => FAD + Diphosphate  (cytosol)
   Genes: Bifidobacterium_longum_BG7__.RAST.CDS.1785 and Bifidobacterium_longum_BG7__.RAST.CDS.1785

6. Ferroxidase, EC 1.16.3.1
   4 Fe2+ + 4 H+ + O2 => 4 Fe3+ + 2 H2O  (cytosol)
   Genes: Bifidobacterium_longum_BG7__.RAST.CDS.24

7. GTP cyclohydrolase II, EC 3.5.4.25
   GTP + 3 H2O => 2,5-Diamino-6-hydroxy-4-(5-phosphoribosylamino)-pyrimidine + Formate + 2 H+ + Diphosphate  (cytosol)

8. diaminohydroxyphosphoribosylaminopyrimidine deaminase, EC 3.5.4.26
   2,5-Diamino-6-hydroxy-4-(5-phosphoribosylamino)-pyrimidine + H2O + H+ => 5-Amino-6-(5-phosphoribosylamino)uracil + Ammonium  (cytosol)

9. 5-amino-6-(5-phosphoribosylamino)uracil reductase, EC 1.1.1.193
   5-Amino-6-(5-phosphoribosylamino)uracil + H+ + NADPH => 5-Amino-6-(5-phosphoribitylamino)uracil + NADP+  (cytosol)

10. pyrimidine phosphatase, EC 3.1.3.-
   5-Amino-6-(5-phosphoribitylamino)uracil + H2O => 4-(1-D-Ribitylamino)-5-aminouracil + phosphate  (cytosol)

11. GTP diphosphokinase, EC 2.7.6.5
   ATP + GTP => AMP + Guanosine 3-diphosphate 5-triphosphate + H+  (cytosol)
   Genes: Bifidobacterium_longum_BG7__.RAST.CDS.1242 or Bifidobacterium_longum_BG7__.RAST.CDS.1276

12. 5-Nucleotidase (dTMP), EC 3.1.3.35, 3.1.3.5, 3.1.3.89
   H2O + NMN => phosphate + N-Ribosylnicotinamide  (cytosol)
   Genes: Bifidobacterium_longum_BG7__.RAST.CDS.1518 or Bifidobacterium_longum_BG7__.RAST.CDS.1529